Glycogen biosynthesis in Vibrio alginolyticus NBRC 15630 = ATCC 17749

Class: Glycan biosynthesis. Proteins placed by automatic annotation (unreviewed entries).

Member: glucose-1-phosphate adenylyltransferase (EC 2.7.7.27). Genes: glgC (N646_0088, A0A2I3BYH4), glgC (N646_4226, A0A2I3CRK8)
  alpha-D-glucose 1-phosphate + ATP + H(+) = ADP-alpha-D-glucose + diphosphate [RHEA:12120]
Member: starch synthase (EC 2.4.1.21). Genes: glgA (N646_0089, A0A2I3BYC7)
  [(1->4)-alpha-D-glucosyl](n) + ADP-alpha-D-glucose = [(1->4)-alpha-D-glucosyl](n+1) + ADP + H(+) [RHEA:18189]
Other members. Genes: glgB (N646_3341, A0A2I3CKT8)
